Organism: Cucumis sativus
Source: MapMan bin assignment (MapMan store resource 536)

Genes assigned to this bin (4):
csav3_1g000340, csav3_1g001400, csav3_4g002220, csav3_4g005370

MapMan bin: Chromatin organisation > DNA methylation > RNA-directed DNA methylation (RdDM) pathway > auxiliary factor (MORC)
Identifier: 12.5.1.2
Parent bin: Chromatin organisation > DNA methylation > RNA-directed DNA methylation (RdDM) pathway
